A KEGG organism pathway
Organism: Streptomyces caniscabiei (Prokaryotes > Bacteria > Actinomycetota > Streptomyces)
Projected from a reference pathway through KEGG orthologs, so not all of it need apply to this organism.

[Reaction sequence 1]
(1) L-Valine <=> 3-Methyl-2-oxobutanoic acid. L-Valine + 2-Oxoglutarate <=> 3-Methyl-2-oxobutanoic acid + L-Glutamate (R01214, EC 2.6.1.42). Catalysed by branched-chain amino acid aminotransferase: IHE65_36780, IHE65_12600.
(2) 3-Methyl-2-oxobutanoic acid => 2-Dehydropantoate. 5,10-Methylenetetrahydrofolate + 3-Methyl-2-oxobutanoic acid + H2O <=> Tetrahydrofolate + 2-Dehydropantoate (R01226, EC 2.1.2.11). Catalysed by 3-methyl-2-oxobutanoate hydroxymethyltransferase: panB (IHE65_32510).
(3) 2-Dehydropantoate <=> (R)-Pantoate. (R)-Pantoate + NADP+ <=> 2-Dehydropantoate + NADPH + H+ (R02472, EC 1.1.1.169). Catalysed by 2-dehydropantoate 2-reductase: IHE65_31655, IHE65_06810.
(4) New starting compound: L-Aspartate => beta-Alanine. L-Aspartate <=> beta-Alanine + CO2 (R00489, EC 4.1.1.11). Catalysed by aspartate 1-decarboxylase: IHE65_05135.
(5) (R)-Pantoate + beta-Alanine => Pantothenate. ATP + (R)-Pantoate + beta-Alanine <=> AMP + Diphosphate + Pantothenate (R02473, EC 6.3.2.1). Catalysed by pantoate--beta-alanine ligase: panC (IHE65_18955).

[Reaction sequence 2]
(1) Pantothenate => D-4'-Phosphopantothenate. ATP + Pantothenate <=> ADP + D-4'-Phosphopantothenate (R03018, EC 2.7.1.33). Catalysed by type I pantothenate kinase: coaA (IHE65_17315); type III pantothenate kinase: IHE65_18940.
(2) D-4'-Phosphopantothenate => (R)-4'-Phosphopantothenoyl-L-cysteine. CTP + D-4'-Phosphopantothenate + L-Cysteine <=> CMP + Diphosphate + (R)-4'-Phosphopantothenoyl-L-cysteine (R04231, EC 6.3.2.5). Catalysed by phosphopantothenoylcysteine decarboxylase / phosphopantothenate---cysteine ligase: coaBC (IHE65_37155).
(3) (R)-4'-Phosphopantothenoyl-L-cysteine => Pantetheine 4'-phosphate. (R)-4'-Phosphopantothenoyl-L-cysteine <=> Pantetheine 4'-phosphate + CO2 (R03269, EC 4.1.1.36). Catalysed by phosphopantothenoylcysteine decarboxylase / phosphopantothenate---cysteine ligase: coaBC.
(4) Pantetheine 4'-phosphate <=> Dephospho-CoA. ATP + Pantetheine 4'-phosphate <=> Diphosphate + Dephospho-CoA (R03035, EC 2.7.7.3). Catalysed by pantetheine-phosphate adenylyltransferase: coaD (IHE65_12360).
(5) Dephospho-CoA => CoA. ATP + Dephospho-CoA <=> ADP + CoA (R00130, EC 2.7.1.24). Catalysed by dephospho-CoA kinase: coaE (IHE65_33905).

[Further reactions]
* 3-Aminopropanal => beta-Alanine. 3-Aminopropanal + NAD+ + H2O <=> beta-Alanine + NADH + H+ (R00904, EC 1.2.1.3). Catalysed by aldehyde dehydrogenase (NAD+): IHE65_31875, IHE65_35795, IHE65_19125, IHE65_16390, IHE65_00430, IHE65_04100.
* CoA + Apo-[acyl-carrier protein] => Acyl-carrier protein + Adenosine 3',5'-bisphosphate. CoA + Apo-[acyl-carrier protein] <=> Adenosine 3',5'-bisphosphate + Acyl-carrier protein (R01625, EC 2.7.8.7). Catalysed by holo-[acyl-carrier protein] synthase: IHE65_17300.
* Pyruvate => (S)-2-Acetolactate. (S)-2-Acetolactate + CO2 <=> 2 Pyruvate (R00226, EC 2.2.1.6). Catalysed by acetolactate synthase I/II/III large subunit: IHE65_39330, IHE65_12680, IHE65_28520; acetolactate synthase I/III small subunit: ilvN (IHE65_12675).
* (S)-2-Acetolactate => (R)-2,3-Dihydroxy-3-methylbutanoate. (R)-2,3-Dihydroxy-3-methylbutanoate + NADP+ <=> (S)-2-Acetolactate + NADPH + H+ (R04439, EC 1.1.1.86). Catalysed by ketol-acid reductoisomerase: IHE65_41415, ilvC (IHE65_12670).
* (R)-2,3-Dihydroxy-3-methylbutanoate => 3-Methyl-2-oxobutanoic acid. (R)-2,3-Dihydroxy-3-methylbutanoate <=> 3-Methyl-2-oxobutanoic acid + H2O (R04441, EC 4.2.1.9). Catalysed by dihydroxy-acid dehydratase: ilvD (IHE65_18810).
* 5,6-Dihydrouracil => 3-Ureidopropionate. 5,6-Dihydrouracil + H2O <=> 3-Ureidopropionate (R02269, EC 3.5.2.2). Catalysed by dihydropyrimidinase: hydA (IHE65_08145).
* 3-Ureidopropionate => beta-Alanine. 3-Ureidopropionate + H2O <=> beta-Alanine + CO2 + Ammonia (R00905, EC 3.5.1.6). Catalysed by beta-ureidopropionase: IHE65_08150, IHE65_08165; beta-ureidopropionase / N-carbamoyl-L-amino-acid hydrolase: IHE65_26940.
* Pantetheine => Pantetheine 4'-phosphate. ATP + Pantetheine <=> ADP + Pantetheine 4'-phosphate (R02971, EC 2.7.1.33). Catalysed by type I pantothenate kinase: coaA; type III pantothenate kinase: IHE65_18940.
* N-((R)-Pantothenoyl)-L-cysteine => (R)-4'-Phosphopantothenoyl-L-cysteine. ATP + N-((R)-Pantothenoyl)-L-cysteine <=> ADP + (R)-4'-Phosphopantothenoyl-L-cysteine (R04391, EC 2.7.1.33). Catalysed by type I pantothenate kinase: coaA; type III pantothenate kinase: IHE65_18940.

The pathway described above: Pantothenate and CoA biosynthesis - Streptomyces caniscabiei
KEGG pathway scae00770
Class: Metabolism > Metabolism of cofactors and vitamins

[Modules complete in this genome]
* Valine/isoleucine biosynthesis, pyruvate => valine / 2-oxobutanoate => isoleucine (M00019)
* Pantothenate biosynthesis, valine/L-aspartate => pantothenate (M00119)
* Coenzyme A biosynthesis, pantothenate => CoA (M00120)
